Organism: Homo sapiens

Predicted complexes listed under this subunit:
CELF2, [this subunit] [hu.MAP]
SNX3, [this subunit] [hu.MAP3]
[this subunit], TAGLN3 [hu.MAP]
SCRN1, [this subunit] [hu.MAP3]
CELF2, [this subunit], PLBD2 [hu.MAP]
SNX3, [this subunit], PCED1A [hu.MAP3]
HAAO, DSTN, [this subunit], COX17 [hu.MAP2]
MPI, SCRN1, [this subunit], LACTB2 [hu.MAP3]
LETM1, CYB5R3, RECQL, [this subunit], CTNNBL1, RBM12 [hu.MAP3]
HINT1, GMFB, CDKL1, [this subunit], CDKL4, DDHD1, SYAP1 [hu.MAP3]
LETM1, CYB5R3, TSFM, RECQL, [this subunit], CTNNBL1, RBM12 [hu.MAP3]

Subunit: PIN1